Heme A biosynthesis in Flavobacterium tibetense

Class: Porphyrin-containing compound metabolism. Proteins placed by automatic annotation (unreviewed entries).

Sub-pathway: heme A from heme O
Step 1 of 1: heme a synthase (EC 1.17.99.9). Genes: ctaA (DPN68_09080, A0A365P0N3)
  Fe(II)-heme o + 2 A + H2O = Fe(II)-heme a + 2 AH2 [RHEA:63388]
